Organism: Glycine max
Source: MapMan bin assignment (MapMan store resource 533)

Genes assigned to this bin (2):
- glyma.10g273900
- LOC100306183 (50S ribosomal protein L15, chloroplastic)

MapMan bin: Protein biosynthesis > organelle machinery > plastidial ribosome biogenesis > large ribosomal subunit proteome > component uL15c
Identifier: 17.6.2.2.13
Parent bin: Protein biosynthesis > organelle machinery > plastidial ribosome biogenesis > large ribosomal subunit proteome
